Citrobacter koseri Colony389
============================

Carbohydrate-active enzymes of this genome, by CAZy family (locus or protein name [GenBank protein]).
Taxonomy ID: 545
Lineage: cellular organisms; Bacteria; Pseudomonadati; Pseudomonadota; Gammaproteobacteria; Enterobacterales; Enterobacteriaceae; Citrobacter
Glycoside Hydrolases (GH) in 43 proteins; GlycosylTransferases (GT) in 40 proteins; Carbohydrate Esterases (CE) in 3 proteins; Carbohydrate-Binding Modules (CBM) in 8 proteins

GH1
  JXZ75_12635 [QVV62688.1]
  JXZ75_10825 (BglA) [QVV62358.1]
  JXZ75_11600 [QVV62503.1]
GH2
  JXZ75_01815 [QVV64560.1]
GH3
  JXZ75_14230 (BglX) [QVV62984.1]
  JXZ75_19075 (NagZ) [QVV63873.1]
GH4
  JXZ75_07085 [QVV65522.1]
  JXZ75_18640 [QVV63791.1]
GH8
  JXZ75_07925 (BcsZ) [QVV65684.1]
GH13
  JXZ75_04255 [QVV65005.1]
  JXZ75_15315 (AmyA) [QVV63181.1]
  JXZ75_04230 (TreC) [QVV65000.1]
  JXZ75_07705 (MalS) [QVV65642.1]
GH19
  JXZ75_13915 (fragment) [QVV66314.1]
GH23
  JXZ75_10505 (MltC) [QVV66285.1]
  JXZ75_03525 (SltY) [QVV64879.1]
  JXZ75_12385 (MltF) [QVV62640.1]
  JXZ75_16265 (EmtA) [QVV63350.1]
GH23+CBM50+CBM50
  JXZ75_02465 (MltD) [QVV64680.1]
GH31
  JXZ75_06230 [QVV65371.1]
  JXZ75_20450 [QVV64137.1]
GH37
  JXZ75_07990 [QVV65697.1]
  JXZ75_16315 [QVV63360.1]
GH38
  JXZ75_04250 [QVV65004.1]
  JXZ75_00035 (MngB) [QVV64226.1]
GH43
  JXZ75_02950 [QVV64767.1]
GH73
  JXZ75_19200 (FlgJ) [QVV63898.1]
GH77
  JXZ75_08515 (MalQ) [QVV65793.1]
GH88
  JXZ75_00170 [QVV64250.1]
  JXZ75_10265 [QVV66112.1]
GH102
  JXZ75_11160 (MltA) [QVV62419.1]
GH103
  JXZ75_11675 (MltB) [QVV62518.1]
GH105
  JXZ75_15620 [QVV63235.1]
GH154
  JXZ75_00180 [QVV64252.1]
  JXZ75_10255 [QVV66110.1]
GH186
  JXZ75_19360 (MdoG) [QVV63930.1]
  JXZ75_17365 [QVV63552.1]
GHnc
  JXZ75_07135 [QVV65532.1]
  JXZ75_07710 [QVV65643.1]
  JXZ75_19125 (YceG) [QVV63883.1]
GT2
  JXZ75_07520 [QVV65606.1]
  JXZ75_08160 [QVV65729.1]
  JXZ75_14485 (WcaA) [QVV63033.1]
  JXZ75_07915 (BcsA) [QVV65682.1]
  JXZ75_07480 [QVV65598.1]
  JXZ75_02080 [QVV64609.1]
  JXZ75_19355 (MdoH) [QVV63929.1]
  JXZ75_14505 (WcaE) [QVV63036.1]
GT4
  JXZ75_14530 (WcaI) [QVV63040.1]
  JXZ75_14560 (WcaL) [QVV63046.1]
  JXZ75_07450 [QVV65592.1]
GT5
  JXZ75_08440 (GlgA) [QVV65779.1]
GT8
  JXZ75_07465 [QVV65595.1]
  JXZ75_07460 [QVV65594.1]
  JXZ75_07470 [QVV65596.1]
GT9
  JXZ75_07495 (RfaF) [QVV65601.1]
  JXZ75_07490 (RfaC) [QVV65600.1]
  JXZ75_07475 (RfaQ) [QVV65597.1]
GT19
  JXZ75_02605 (LpxB) [QVV64702.1]
GT20
  JXZ75_15505 (OtsA) [QVV63215.1]
GT26
  JXZ75_06595 (RffM) [QVV65432.1]
GT28
  JXZ75_03050 (MurG) [QVV64787.1]
GT30
  JXZ75_07445 (WaaA) [QVV65591.1]
GT35
  JXZ75_08510 (MalP) [QVV65792.1]
  JXZ75_08445 (GlgP) [QVV65780.1]
GT41
  JXZ75_15340 [QVV63185.1]
GT51
  JXZ75_12535 (PbpC) [QVV62670.1]
  JXZ75_08605 (MrcA) [QVV65811.1]
  JXZ75_02760 (MrcB) [QVV64732.1]
  JXZ75_09480 (MtgA) [QVV65967.1]
GT52
  JXZ75_07170 [QVV65539.1]
GT56
  JXZ75_06605 [QVV65434.1]
GT119
  JXZ75_03055 (FtsW) [QVV64788.1]
  JXZ75_00500 (MrdB) [QVV64307.1]
GT120
  JXZ75_06600 (WzyE) [QVV65433.1]
GT121
  JXZ75_07485 [QVV65599.1]
GTnc
  JXZ75_02085 (fragment) [QVV64610.1]
  JXZ75_14495 (WcaC) [QVV63035.1]
GTnc+GT25
  JXZ75_02095 [QVV66222.1]
CE8
  JXZ75_20720 [QVV64191.1]
CE9
  JXZ75_00340 (NagA) [QVV64283.1]
CE11
  JXZ75_03020 (LpxC) [QVV64781.1]
CBM34+GH13
  JXZ75_01585 (MalZ) [QVV64514.1]
CBM48+GH13
  JXZ75_08430 (GlgX) [QVV65777.1]
  JXZ75_08425 (GlgB) [QVV65776.1]
CBM50
  JXZ75_11460 (NlpD) [QVV62476.1]
  JXZ75_11865 (LysM) [QVV66295.1]
  JXZ75_10895 [QVV62371.1]
  JXZ75_15715 (MepM) [QVV63254.1]